Streptomycin biosynthesis - Candidatus Electrothrix laxa
KEGG pathway elax00521
Organism: Candidatus Electrothrix laxa (Prokaryotes > Bacteria > Thermodesulfobacteriota > Electrothrix)
The steps and any description are KEGG's general ones. This genome's genes are matched to them by orthology.
Only part of this genome's gene assignments is listed here.
Class: Metabolism > Biosynthesis of other secondary metabolites

[dTDP-L-Rha biosynthesis, Glc-1P => dTDP-L-Rha (module M00793, complete in this genome)]
1. D-Glucose 1-phosphate => dTDP-glucose. dTTP + D-Glucose 1-phosphate <=> Diphosphate + dTDP-glucose (R02328, EC 2.7.7.24). Catalysed by glucose-1-phosphate thymidylyltransferase: rfbA (KKHLCK_00650).
2. dTDP-glucose => dTDP-4-oxo-6-deoxy-D-glucose. dTDP-glucose <=> dTDP-4-oxo-6-deoxy-D-glucose + H2O (R06513, EC 4.2.1.46). Catalysed by dTDP-glucose 4,6-dehydratase: rfbB (KKHLCK_03000).
3. dTDP-4-oxo-6-deoxy-D-glucose => dTDP-4-dehydro-beta-L-rhamnose. Reaction R06514.
4. dTDP-4-dehydro-beta-L-rhamnose => dTDP-L-rhamnose. Reaction R02777.

[Modules complete in this genome]
dTDP-L-Rha biosynthesis, Glc-1P => dTDP-L-Rha (M00793)
